Pyruvate metabolism - Kushneria marisflavi
KEGG pathway kma00620
Organism: Kushneria marisflavi (Prokaryotes > Bacteria > other Gammaproteobacteria > Kushneria)
Genes are placed on KEGG's reference pathway by orthology. The organism may not use every step.
Class: Metabolism > Carbohydrate metabolism

## Pyruvate oxidation, pyruvate => acetyl-CoA (module M00307, complete in this genome)
1) Pyruvate + Thiamin diphosphate => 2-(alpha-Hydroxyethyl)thiamine diphosphate. Pyruvate + Thiamin diphosphate <=> 2-(alpha-Hydroxyethyl)thiamine diphosphate + CO2 (R00014, EC 1.2.4.1). Catalysed by pyruvate dehydrogenase E1 component: B9H00_03285.
2) 2-(alpha-Hydroxyethyl)thiamine diphosphate + Enzyme N6-(lipoyl)lysine <=> [Dihydrolipoyllysine-residue acetyltransferase] S-acetyldihydrolipoyllysine + Thiamin diphosphate (R03270, EC 1.2.4.1). Catalysed by pyruvate dehydrogenase E1 component: B9H00_03285.
3) [Dihydrolipoyllysine-residue acetyltransferase] S-acetyldihydrolipoyllysine <=> Acetyl-CoA + Enzyme N6-(dihydrolipoyl)lysine. Acetyl-CoA + Enzyme N6-(dihydrolipoyl)lysine <=> CoA + [Dihydrolipoyllysine-residue acetyltransferase] S-acetyldihydrolipoyllysine (R02569, EC 2.3.1.12). Catalysed by pyruvate dehydrogenase E2 component (dihydrolipoyllysine-residue acetyltransferase): B9H00_03280.
* Alternative to steps 1-3: Pyruvate => Acetyl-CoA. Pyruvate + CoA + NAD+ <=> Acetyl-CoA + CO2 + NADH + H+ (R00209, EC 1.2.1.104). Catalysed by pyruvate dehydrogenase E1 component: B9H00_03285; dihydrolipoyl dehydrogenase: B9H00_01940, B9H00_02110; pyruvate dehydrogenase E2 component (dihydrolipoyllysine-residue acetyltransferase): B9H00_03280.
4) Enzyme N6-(dihydrolipoyl)lysine <=> Enzyme N6-(lipoyl)lysine. Enzyme N6-(dihydrolipoyl)lysine + NAD+ <=> Enzyme N6-(lipoyl)lysine + NADH + H+ (R07618, EC 1.8.1.4). Catalysed by dihydrolipoyl dehydrogenase: B9H00_01940, B9H00_02110.

## C4-dicarboxylic acid cycle, NADP - malic enzyme type (module M00172, partly present)
1) Phosphoenolpyruvate => Oxaloacetate. Orthophosphate + Oxaloacetate <=> H2O + Phosphoenolpyruvate + CO2 (R00345, EC 4.1.1.31). Catalysed by phosphoenolpyruvate carboxylase: B9H00_00785.
2) Oxaloacetate <=> (S)-Malate. Reaction R00343. No gene is listed for this step.
3) (S)-Malate <=> Pyruvate + CO2. (S)-Malate + NADP+ <=> Pyruvate + CO2 + NADPH + H+ (R00216, EC 1.1.1.40). Catalysed by malate dehydrogenase (oxaloacetate-decarboxylating)(NADP+): B9H00_12660.
4) Pyruvate <=> Phosphoenolpyruvate. Reaction R00206. No gene is listed for this step.

## Further reactions
* Pyruvate <=> Phosphoenolpyruvate. ATP + Pyruvate + H2O <=> AMP + Phosphoenolpyruvate + Orthophosphate (R00199, EC 2.7.9.2). Catalysed by pyruvate, water dikinase: B9H00_09940.
* Phosphoenolpyruvate => Pyruvate. ATP + Pyruvate <=> ADP + Phosphoenolpyruvate (R00200, EC 2.7.1.40). Catalysed by pyruvate kinase: B9H00_01205.
* Acetyl phosphate => Acetate. Acetyl phosphate + H2O <=> Acetate + Orthophosphate (R00317, EC 3.6.1.7). Catalysed by acylphosphatase: B9H00_00080.
* Acetate <=> Acetyl adenylate. ATP + Acetate <=> Diphosphate + Acetyl adenylate (R00316, EC 6.2.1.1). Catalysed by acetyl-CoA synthetase: B9H00_03235.
* Acetyl adenylate <=> Acetyl-CoA. Acetyl adenylate + CoA <=> AMP + Acetyl-CoA (R00236, EC 6.2.1.1). Catalysed by acetyl-CoA synthetase: B9H00_03235.
* Acetyl-CoA => Acetoacetyl-CoA. 2 Acetyl-CoA <=> CoA + Acetoacetyl-CoA (R00238, EC 2.3.1.9). Catalysed by acetyl-CoA C-acetyltransferase: B9H00_10665.
* (S)-Malate <=> Pyruvate. (S)-Malate + NAD+ <=> Pyruvate + CO2 + NADH + H+ (R00214, EC 1.1.1.38). Catalysed by malate dehydrogenase (oxaloacetate-decarboxylating): B9H00_11860.
* Oxaloacetate => Pyruvate. Oxaloacetate <=> Pyruvate + CO2 (R00217, EC 4.1.1.112). Catalysed by oxaloacetate decarboxylase: B9H00_10430.
* Pyruvate => Acetate. Pyruvate + Ubiquinone + H2O <=> Acetate + Ubiquinol + CO2 (R03145, EC 1.2.5.1). Catalysed by pyruvate dehydrogenase (quinone): B9H00_07960.
* Acetyl-CoA => Malonyl-CoA. ATP + Acetyl-CoA + HCO3- <=> ADP + Orthophosphate + Malonyl-CoA (R00742, EC 6.4.1.2). Catalysed by acetyl-CoA carboxylase, biotin carboxylase subunit: B9H00_01335; acetyl-CoA carboxylase carboxyl transferase subunit alpha: B9H00_12525; acetyl-CoA carboxylase carboxyl transferase subunit beta: B9H00_01635; acetyl-CoA carboxylase biotin carboxyl carrier protein: B9H00_01330; acetyl-CoA/propionyl-CoA/long-chain acyl-CoA carboxylase, biotin carboxylase, biotin carboxyl carrier protein: B9H00_08280.
* Acetyl-CoA => alpha-Isopropylmalate. alpha-Isopropylmalate + CoA <=> Acetyl-CoA + 3-Methyl-2-oxobutanoic acid + H2O (R01213, EC 2.3.3.13). Catalysed by 2-isopropylmalate synthase: B9H00_01860.
* Pyruvate <=> (R)-Lactate. (R)-Lactate + Quinone <=> Pyruvate + Hydroquinone (R11591, EC 1.1.5.12). Catalysed by D-lactate dehydrogenase (quinone): B9H00_07720.
* (R)-Lactate <=> Pyruvate. (R)-Lactate + NAD+ <=> Pyruvate + NADH + H+ (R00704, EC 1.1.1.28). Catalysed by D-lactate dehydrogenase (quinone): B9H00_07720; D-lactate dehydrogenase: B9H00_07420.
* Oxaloacetate <=> Phosphoenolpyruvate. ATP + Oxaloacetate <=> ADP + Phosphoenolpyruvate + CO2 (R00341, EC 4.1.1.49). Catalysed by phosphoenolpyruvate carboxykinase (ATP): B9H00_13685.
* Phosphoenolpyruvate => Pyruvate. Nucleoside triphosphate + Pyruvate <=> NDP + Phosphoenolpyruvate (R02320, EC 2.7.1.40). Catalysed by pyruvate kinase: B9H00_01205.
* (S)-Malate <=> Fumarate. (S)-Malate <=> Fumarate + H2O (R01082, EC 4.2.1.2). Catalysed by fumarate hydratase, class I: B9H00_06135; fumarate hydratase, class II: aspA (B9H00_15980).
* (S)-Malate <=> Oxaloacetate. (S)-Malate + FAD <=> Oxaloacetate + FADH2 (R01257, EC 1.1.5.4). Catalysed by malate dehydrogenase (quinone): B9H00_13525, B9H00_13705.
* (S)-Lactate => Pyruvate. (S)-Lactate + 2 Ferricytochrome c <=> Pyruvate + 2 Ferrocytochrome c + 2 H+ (R00196, EC 1.1.2.3). Catalysed by L-lactate dehydrogenase (cytochrome): lldD (B9H00_08515).
* (S)-Lactate <=> (R)-Lactate (R01450, EC 5.1.2.1). Catalysed by lactate racemase: B9H00_05445.
* Ethanol <=> Acetaldehyde. Ethanol + NADP+ <=> Acetaldehyde + NADPH + H+ (R00746, EC 1.1.1.2). Catalysed by alcohol dehydrogenase (NADP+): B9H00_03430.
* Acetaldehyde <=> Acetate. Acetaldehyde + NAD+ + H2O <=> Acetate + NADH + H+ (R00710, EC 1.2.1.3). Catalysed by aldehyde dehydrogenase (NAD+): B9H00_08345, B9H00_10275.
* Acetaldehyde <=> Acetate. Acetaldehyde + NADP+ + H2O <=> Acetate + NADPH + H+ (R00711, EC 1.2.1.-). Catalysed by aldehyde dehydrogenase: B9H00_05020.
* Ethanol <=> Acetaldehyde. Ethanol + NAD+ <=> Acetaldehyde + NADH + H+ (R00754, EC 1.1.1.1). Catalysed by S-(hydroxymethyl)glutathione dehydrogenase / alcohol dehydrogenase: B9H00_07705, B9H00_13805.
* (R)-S-Lactoylglutathione => (R)-Lactate. (R)-S-Lactoylglutathione + H2O <=> Glutathione + (R)-Lactate (R01736, EC 3.1.2.6). Catalysed by hydroxyacylglutathione hydrolase: B9H00_00475.
* (R)-Lactaldehyde <=> Methylglyoxal. (R)-Lactaldehyde + NAD+ <=> Methylglyoxal + NADH + H+ (R02527, EC 1.1.1.79). Catalysed by glyoxylate/hydroxypyruvate reductase: B9H00_08300, B9H00_03920.
* (R)-S-Lactoylglutathione <=> Methylglyoxal. (R)-S-Lactoylglutathione <=> Glutathione + Methylglyoxal (R02530, EC 4.4.1.5). Catalysed by lactoylglutathione lyase: B9H00_05075, B9H00_10080.

## Modules complete in this genome
* Pyruvate oxidation, pyruvate => acetyl-CoA (M00307)
